4-aminobutanoate degradation in Collichthys lucidus

Class: Amino-acid degradation. Proteins placed by automatic annotation (unreviewed entries).

Member: succinate-semialdehyde dehydrogenase (NAD(+)) (EC 1.2.1.24); succinate-semialdehyde dehydrogenase [NAD(P)(+)] (EC 1.2.1.16). Genes: D9C73_016826 (A0A4U5V4F5)
  succinate semialdehyde + NAD(+) + H2O = succinate + NADH + 2 H(+) [RHEA:13217]
